Dimethylallyl diphosphate biosynthesis in Galactobacter valiniphilus

Class: Isoprenoid biosynthesis. Proteins placed by automatic annotation (unreviewed entries).

Sub-pathway: dimethylallyl diphosphate from (2E)-4-hydroxy-3-methylbutenyl diphosphate
Step 1 of 1: 4-hydroxy-3-methylbut-2-enyl diphosphate reductase (EC 1.17.7.4). Genes: ispH (DWB68_02370, A0A399JLP3)
  dimethylallyl diphosphate + 2 oxidized [2Fe-2S]-[ferredoxin] + H2O = (2E)-4-hydroxy-3-methylbut-2-enyl diphosphate + 2 reduced [2Fe-2S]-[ferredoxin] + 2 H(+) [RHEA:24825]
  isopentenyl diphosphate + 2 oxidized [2Fe-2S]-[ferredoxin] + H2O = (2E)-4-hydroxy-3-methylbut-2-enyl diphosphate + 2 reduced [2Fe-2S]-[ferredoxin] + 2 H(+) [RHEA:24488]
